Organism: Pelagovum pacificum. Proteins placed by automatic annotation (unreviewed entries).

Other members. Genes: efp (FHY64_11930, A0A5C5GIG3)

Pathway: polypeptide chain elongation (protein biosynthesis) in Pelagovum pacificum.
